Organism: Vreelandella glaciei. Proteins placed by automatic annotation (unreviewed entries).

Sub-pathway: CoA from (R)-pantothenate
Step 1 of 5: pantothenate kinase (EC 2.7.1.33). Genes: coaX (HZS80_11070, A0A7Z0LTE4)
  (R)-pantothenate + ATP = (R)-4'-phosphopantothenate + ADP + H(+) [RHEA:16373]
Step 3 of 5: phosphopantothenoylcysteine decarboxylase (EC 4.1.1.36); phosphopantothenate--cysteine ligase (CTP) (EC 6.3.2.5). Genes: coaBC (HZS80_05215, A0A7Z0LR85)
  N-[(R)-4-phosphopantothenoyl]-L-cysteine + H(+) = (R)-4'-phosphopantetheine + CO2 [RHEA:16793]
  (R)-4'-phosphopantothenate + L-cysteine + CTP = N-[(R)-4-phosphopantothenoyl]-L-cysteine + CMP + diphosphate + H(+) [RHEA:19397]
Step 4 of 5: pantetheine-phosphate adenylyltransferase (EC 2.7.7.3). Genes: coaD (HZS80_14900, A0A7Z0LUT4)
  (R)-4'-phosphopantetheine + ATP + H(+) = 3'-dephospho-CoA + diphosphate [RHEA:19801]
Step 5 of 5: dephospho-CoA kinase (EC 2.7.1.24). Genes: coaE (HZS80_03395, A0A7Z0LQN4)
  3'-dephospho-CoA + ATP = ADP + CoA + H(+) [RHEA:18245]

Pathway: coenzyme A biosynthesis (cofactor biosynthesis) in Vreelandella glaciei.
